Organism: Natrinema gari JCM 14663. Proteins placed by automatic annotation (unreviewed entries).

Sub-pathway: (S)-malate from fumarate
Step 1 of 1: fumarate hydratase (EC 4.2.1.2). Genes: fumC (C486_17889, L9YTT2)
  (S)-malate = fumarate + H2O [RHEA:12460]

Sub-pathway: isocitrate from oxaloacetate
Step 1 of 2: citrate synthase (unknown stereospecificity) (EC 2.3.3.16); citrate (Si)-synthase (EC 2.3.3.1). Genes: C486_07544 (L9Z6L5)
  oxaloacetate + acetyl-CoA + H2O = citrate + CoA + H(+) [RHEA:16845]

Sub-pathway: succinate from succinyl-CoA (ligase route)
Step 1 of 1: succinate--CoA ligase (ADP-forming) (EC 6.2.1.5); succinate--CoA ligase (GDP-forming) (EC 6.2.1.4). Genes: sucD (C486_01164, L9ZCR2), sucC (C486_01169, L9ZDX3)
  succinate + ATP + CoA = succinyl-CoA + ADP + phosphate [RHEA:17661]
  GTP + succinate + CoA = succinyl-CoA + GDP + phosphate [RHEA:22120]

Pathway: tricarboxylic acid cycle (carbohydrate metabolism) in Natrinema gari JCM 14663.
